MapMan bin: RNA biosynthesis > RNA polymerase II-dependent transcription > transcription initiation > TFIIh basal transcription factor complex
Species: Oryza sativa Kitaake
Database: MapMan bin assignment (PLAZA 5.0)
Identifier: 15.3.3.5
Parent bin: RNA biosynthesis > RNA polymerase II-dependent transcription > transcription initiation
Child terms with annotated genes: RNA biosynthesis > RNA polymerase II-dependent transcription > transcription initiation > TFIIh basal transcription factor complex > core module (9); RNA biosynthesis > RNA polymerase II-dependent transcription > transcription initiation > TFIIh basal transcription factor complex > CAK kinase module (4)

RNA biosynthesis > RNA polymerase II-dependent transcription > transcription initiation > TFIIh basal transcription factor complex > core module (9):
OsKitaake01g287000, OsKitaake02g021200, OsKitaake04g192700, OsKitaake04g311200, OsKitaake05g006900, OsKitaake05g032800, OsKitaake05g065900, OsKitaake07g200000, OsKitaake08g119600

RNA biosynthesis > RNA polymerase II-dependent transcription > transcription initiation > TFIIh basal transcription factor complex > CAK kinase module (4):
OsKitaake06g050900, OsKitaake11g131300, OsKitaake03g330900, OsKitaake05g149600
